Organism: Homo sapiens
Modification: phosphorylation
Evidence: text mining, prediction, high-throughput screens or automatic expansion of pathway diagrams; not curated as such by hand; the effect may be indirect

Proteins and sites reported downstream:
CBLB: Ser282 [REACH; PMID 26416283]

Upstream protein: NEDD4
Protein name: E3 ubiquitin-protein ligase NEDD4